alpha-Linolenic acid metabolism - Flavobacterium cerinum
KEGG pathway fcu00592
Organism: Flavobacterium cerinum (Prokaryotes > Bacteria > Bacteroidota > Flavobacterium)
Derived from the reference map by orthology, which does not show that the pathway is active here.
Class: Metabolism > Lipid metabolism

## Reactions
* 3-Oxo-OPC8-CoA => OPC6-CoA. OPC6-CoA + Acetyl-CoA <=> CoA + 3-Oxo-OPC8-CoA (R07891, EC 2.3.1.16). Catalysed by acetyl-CoA acyltransferase: NOX80_10210.
* 3-Oxo-OPC6-CoA => OPC4-CoA. OPC4-CoA + Acetyl-CoA <=> CoA + 3-Oxo-OPC6-CoA (R07895, EC 2.3.1.16). Catalysed by acetyl-CoA acyltransferase: NOX80_10210.
* 3-Oxo-OPC4-CoA => (+)-7-Isojasmonic acid CoA. (+)-7-Isojasmonic acid CoA + Acetyl-CoA <=> CoA + 3-Oxo-OPC4-CoA (R07899, EC 2.3.1.16). Catalysed by acetyl-CoA acyltransferase: NOX80_10210.
